MapMan bin: Chromatin organisation > DNA methylation > RNA-directed DNA methylation (RdDM) pathway > endoribonuclease (DCL3)
Species: Setaria italica
Database: MapMan bin assignment (PLAZA 5.0)
Identifier: 12.5.1.8
Parent bin: Chromatin organisation > DNA methylation > RNA-directed DNA methylation (RdDM) pathway

Genes assigned to this bin (2):
- Seita.5G422300
- Seita.9G215300
